Pathway: DNA replication - Candidatus Accumulibacter phosphatis
KEGG pathway app03030
Organism: Candidatus Accumulibacter phosphatis (Prokaryotes > Bacteria > Betaproteobacteria > Accumulibacter)
Projected from a reference pathway through KEGG orthologs, so not all of it need apply to this organism.
Class: Genetic Information Processing > Replication and repair

A complex network of interacting proteins and enzymes is required for DNA replication. Generally, DNA replication follows a multistep enzymatic pathway. At the DNA replication fork, a DNA helicase (DnaB or MCM complex) precedes the DNA synthetic machinery and unwinds the duplex parental DNA in cooperation with the SSB or RPA. On the leading strand, replication occurs continuously in a 5 to 3 direction, whereas on the lagging strand, DNA replication occurs discontinuously by synthesis and joining of short Okazaki fragments. In prokaryotes, the leading strand replication apparatus consists of a DNA polymerase (pol III core), a sliding clamp (beta), and a clamp loader (gamma delta complex). The DNA primase (DnaG) is needed to form RNA primers. Normally, during replication of the lagging-strand DNA template, an RNA primer is removed either by an RNase H or by the 5 to 3 exonuclease activity of DNA pol I, and the DNA ligase joins the Okazaki fragments. In eukaryotes, three DNA polymerases (alpha, delta, and epsilon) have been identified. DNA primase forms a permanent complex with DNA polymerase alpha. PCNA and RFC function as a clamp and a clamp loader. FEN 1 and RNase H1 remove the RNA from the Okazaki fragments and DNA ligase I joins the DNA.

## Genes
- CAP2UW1_3931: DNA polymerase III, epsilon subunit [K02342; EC 2.7.7.7]
- CAP2UW1_0238: DNA polymerase III, epsilon subunit [K02342; EC 2.7.7.7]
- CAP2UW1_3753: Exonuclease RNase T and DNA polymerase III [K02342; EC 2.7.7.7]
- CAP2UW1_3136: DNA polymerase III, epsilon subunit [K02342; EC 2.7.7.7]
- CAP2UW1_3150: Exonuclease RNase T and DNA polymerase III [K02342; EC 2.7.7.7]
- CAP2UW1_2466: DNA polymerase III, epsilon subunit [K02342; EC 2.7.7.7]
- CAP2UW1_0948: DNA polymerase III, alpha subunit [K02337; EC 2.7.7.7]
- CAP2UW1_0311: DNA polymerase III, subunits gamma and tau [K02343; EC 2.7.7.7]
- CAP2UW1_2470: DNA polymerase III, delta prime subunit [K02341; EC 2.7.7.7]
- CAP2UW1_3064: DNA polymerase III, delta subunit [K02340; EC 2.7.7.7]
- CAP2UW1_4128: DNA polymerase III chi subunit HolC [K02339; EC 2.7.7.7]
- CAP2UW1_0002: DNA polymerase III, beta subunit [K02338; EC 2.7.7.7]
- CAP2UW1_2263: replicative DNA helicase [K02314; EC 5.6.2.3]
- CAP2UW1_0461: DNA primase [K02316; EC 2.7.7.101]
- CAP2UW1_0124: single-strand binding protein [K03111]
- CAP2UW1_3930: Ribonuclease H [K03469; EC 3.1.26.4]
- CAP2UW1_2863: Ribonuclease H [K03470; EC 3.1.26.4]
- CAP2UW1_1117: DNA polymerase I [K02335; EC 2.7.7.7]
- CAP2UW1_3629: DNA ligase, NAD-dependent [K01972; EC 6.5.1.2]
